# Insect hormone biosynthesis - Apis laboriosa (Himalayan honeybee)
KEGG pathway alab00981
Organism: Apis laboriosa (Himalayan honeybee) (Eukaryotes > Animals > Insects > Hymenoptera)
Projected from a reference pathway through KEGG orthologs, so not all of it need apply to this organism.
Class: Metabolism > Metabolism of terpenoids and polyketides

Juvenile hormone biosynthesis, insects, farnesyl-PP => juvenile hormone III (module M01047, partly present)
1. trans,trans-Farnesyl diphosphate => (2E,6E)-Farnesol. trans,trans-Farnesyl diphosphate + 2 H2O <=> (2E,6E)-Farnesol + 2 Orthophosphate (R08144, EC 3.1.3.-). Catalysed by farnesyl diphosphate phosphatase: 122719592.
2. (2E,6E)-Farnesol => 2-trans,6-trans-Farnesal. Reaction R03264. No gene is listed for this step.
3. 2-trans,6-trans-Farnesal => Farnesoic acid. 2-trans,6-trans-Farnesal + NAD+ + H2O <=> Farnesoic acid + NADH + H+ (R08146, EC 1.2.1.3). Catalysed by aldehyde dehydrogenase (NAD+): Aldh (122716052), 122711633.
4. Farnesoic acid => Methyl farnesoate. Farnesoic acid + S-Adenosyl-L-methionine <=> Methyl farnesoate + S-Adenosyl-L-homocysteine (R08147, EC 2.1.1.325). Catalysed by juvenile hormone-III synthase: jhamt (122719902).
5. Methyl farnesoate => Juvenile hormone III. Methyl farnesoate + [Reduced NADPH---hemoprotein reductase] + Oxygen <=> Juvenile hormone III + [Oxidized NADPH---hemoprotein reductase] + H2O (R08148, EC 1.14.14.127). Catalysed by methyl farnesoate epoxidase / farnesoate epoxidase: 122719253, 122721167.
6. From the product of step 3: Farnesoic acid => Juvenile hormone III acid. Farnesoic acid + [Reduced NADPH---hemoprotein reductase] + Oxygen <=> Juvenile hormone III acid + [Oxidized NADPH---hemoprotein reductase] + H2O (R10925, EC 1.14.14.128). Catalysed by methyl farnesoate epoxidase / farnesoate epoxidase: 122719253, 122721167.
7. Juvenile hormone III acid => Juvenile hormone III. Juvenile hormone III acid + S-Adenosyl-L-methionine <=> Juvenile hormone III + S-Adenosyl-L-homocysteine (R08151, EC 2.1.1.325). Catalysed by juvenile hormone-III synthase: jhamt.

Molting hormone biosynthesis, insects, 2,22,25-trideoxyecdysone => ecdysone => 20-hydroxyecdysone (module M01013, partly present)
1. 2,22,25-Trideoxyecdysone => 2,22-Dideoxyecdysone. Reaction R08133. No gene is listed for this step.
2. 2,22-Dideoxyecdysone => 2-Deoxyecdysone. 2,22-Dideoxyecdysone + Oxygen + 2 Reduced adrenal ferredoxin + 2 H+ <=> 2-Deoxyecdysone + 2 Oxidized adrenal ferredoxin + H2O (R08134, EC 1.14.15.44). Catalysed by 3-dehydro-2,22-dideoxyecdysone 22-hydroxylase: dib (122717599).
3. 2-Deoxyecdysone <=> Ecdysone (R08135, EC 1.14.-.-). Catalysed by ecdysteroid 2-hydroxylase: sad (122712384).
4. Ecdysone => 20-Hydroxyecdysone. Ecdysone + Reduced acceptor + Oxygen <=> 20-Hydroxyecdysone + Acceptor + H2O (R02374, EC 1.14.99.22). Catalysed by ecdysone 20-monooxygenase: shd (122715177).

Further reactions
Juvenile hormone III => Juvenile hormone III acid. Juvenile hormone III + H2O <=> Juvenile hormone III acid + Methanol (R08149, EC 3.1.1.59). Catalysed by juvenile-hormone esterase: 122712419.
Juvenile hormone III acid => (10S)-Juvenile hormone III acid diol. Juvenile hormone III acid + H2O <=> (10S)-Juvenile hormone III acid diol (R08152). Catalysed by juvenile hormone epoxide hydrolase: 122713468.
Juvenile hormone III => (10S)-Juvenile hormone III diol. Juvenile hormone III + H2O <=> (10S)-Juvenile hormone III diol (R08153). Catalysed by juvenile hormone epoxide hydrolase: 122713468.
(10S)-Juvenile hormone III diol => (10S)-Juvenile hormone III acid diol. (10S)-Juvenile hormone III diol + H2O <=> (10S)-Juvenile hormone III acid diol + Methanol (R08150, EC 3.1.1.59). Catalysed by juvenile-hormone esterase: 122712419.
20-Hydroxyecdysone <=> 20,26-Dihydroxyecdysone (R08143, EC 1.14.-.-). Catalysed by 26-hydroxylase: Cyp18a1 (122717567).
Cholesterol => 7-Dehydrocholesterol. Cholesterol + Oxygen + NADH + H+ <=> 7-Dehydrocholesterol + NAD+ + 2 H2O (R11007, EC 1.14.19.21). Catalysed by cholesterol 7-desaturase: nvd (122720233).
7-Dehydrocholesterol <=> 14alpha-Hydroxy-5beta-cholest-7-ene-3,6-dione (R08132). Catalysed by cytochrome P450 family 307 subfamily A: 122711037.
2,22-Dideoxy-3-dehydroecdysone => 3-Dehydro-2-deoxyecdysone. 2,22-Dideoxy-3-dehydroecdysone + Oxygen + 2 Reduced adrenal ferredoxin + 2 H+ <=> 3-Dehydro-2-deoxyecdysone + 2 Oxidized adrenal ferredoxin + H2O (R08138, EC 1.14.15.44). Catalysed by 3-dehydro-2,22-dideoxyecdysone 22-hydroxylase: dib.
3-Dehydro-2-deoxyecdysone <=> 3-Dehydroecdysone (R08139, EC 1.14.-.-). Catalysed by ecdysteroid 2-hydroxylase: sad.
Cholesterol => 7-Dehydrocholesterol. Cholesterol + Oxygen + NADPH + H+ <=> 7-Dehydrocholesterol + NADP+ + 2 H2O (R11008, EC 1.14.19.21). Catalysed by cholesterol 7-desaturase: nvd.
